Organism: Pisum sativum
Source: MapMan bin assignment (PLAZA 5.0)

Genes assigned to this bin (4):
Psat7g232560, Psat3g068800, Psat0s3568g0080, Psat0s5414g0040

MapMan bin: Chromatin organisation > post-translational histone modification > histone lysine methylation > histone methylation reader activities > histone H3K36 methylation reader (EML)
Identifier: 12.3.3.9.2
Parent bin: Chromatin organisation > post-translational histone modification > histone lysine methylation > histone methylation reader activities
